Pathway: Arginine and proline metabolism - Finegoldia magna
KEGG pathway fma00330
Organism: Finegoldia magna (Prokaryotes > Bacteria > other Bacillota > Finegoldia)
Derived from the reference map by orthology, which does not show that the pathway is active here.
Class: Metabolism > Amino acid metabolism

## Reactions
  N4-Acetylaminobutanal => 4-Acetamidobutanoate. N4-Acetylaminobutanal + NAD+ + H2O <=> 4-Acetamidobutanoate + NADH + H+ (R05050, EC 1.2.1.3). Catalysed by aldehyde dehydrogenase (NAD+): FMG_1327.
  4-Aminobutyraldehyde => 4-Aminobutanoate. 4-Aminobutyraldehyde + NADP+ + H2O <=> 4-Aminobutanoate + NADPH + H+ (R01986, EC 1.2.1.3). Catalysed by aldehyde dehydrogenase (NAD+): FMG_1327.
  4-Aminobutyraldehyde => 4-Aminobutanoate. 4-Aminobutyraldehyde + NAD+ + H2O <=> 4-Aminobutanoate + NADH + H+ (R02549, EC 1.2.1.3). Catalysed by aldehyde dehydrogenase (NAD+): FMG_1327.
  L-erythro-4-Hydroxyglutamate => (4R)-4-Hydroxy-2-oxoglutarate. L-erythro-4-Hydroxyglutamate + 2-Oxoglutarate <=> (4R)-4-Hydroxy-2-oxoglutarate + L-Glutamate (R05052, EC 2.6.1.1). Catalysed by aspartate aminotransferase: FMG_0750.
